A KEGG organism pathway
Organism: Paucilactobacillus oligofermentans (Prokaryotes > Bacteria > Bacilli > Paucilactobacillus)
Genes are placed on KEGG's reference pathway by orthology. The organism may not use every step.

## Reaction sequence 1
1) 5-(2-Hydroxyethyl)-4-methylthiazole => 4-Methyl-5-(2-phosphooxyethyl)thiazole. ATP + 5-(2-Hydroxyethyl)-4-methylthiazole <=> ADP + 4-Methyl-5-(2-phosphooxyethyl)thiazole (R04448, EC 2.7.1.50). Catalysed by hydroxyethylthiazole kinase: LACOL_1642.
2) New starting compound: 4-Amino-5-hydroxymethyl-2-methylpyrimidine => 4-Amino-2-methyl-5-(phosphooxymethyl)pyrimidine. ATP + 4-Amino-5-hydroxymethyl-2-methylpyrimidine <=> ADP + 4-Amino-2-methyl-5-(phosphooxymethyl)pyrimidine (R03471, EC 2.7.1.49). Catalysed by hydroxymethylpyrimidine/phosphomethylpyrimidine kinase: LACOL_0078, LACOL_1641.
3) 4-Amino-2-methyl-5-(phosphooxymethyl)pyrimidine => 4-Amino-5-hydroxymethyl-2-methylpyrimidine diphosphate. ATP + 4-Amino-2-methyl-5-(phosphooxymethyl)pyrimidine <=> ADP + 4-Amino-5-hydroxymethyl-2-methylpyrimidine diphosphate (R04509, EC 2.7.4.7). Catalysed by hydroxymethylpyrimidine/phosphomethylpyrimidine kinase: LACOL_0078, LACOL_1641.
4) 4-Amino-5-hydroxymethyl-2-methylpyrimidine diphosphate + 4-Methyl-5-(2-phosphooxyethyl)thiazole => Thiamin monophosphate. 4-Amino-5-hydroxymethyl-2-methylpyrimidine diphosphate + 4-Methyl-5-(2-phosphooxyethyl)thiazole <=> Diphosphate + Thiamin monophosphate (R03223, EC 2.5.1.3). Catalysed by thiamine-phosphate pyrophosphorylase: LACOL_1640.

## Further reactions
Adenylyl-[sulfur-carrier protein] => Thiocarboxy-[sulfur-carrier protein]. [Enzyme]-S-sulfanylcysteine + Adenylyl-[sulfur-carrier protein] + Reduced acceptor <=> AMP + Thiocarboxy-[sulfur-carrier protein] + [Enzyme]-cysteine + Acceptor (R07461, EC 2.8.1.4). Catalysed by tRNA uracil 4-sulfurtransferase: thiI (LACOL_1278).
4-Amino-5-hydroxymethyl-2-methylpyrimidine diphosphate + 2-(2-Carboxy-4-methylthiazol-5-yl)ethyl phosphate => Thiamin monophosphate. 4-Amino-5-hydroxymethyl-2-methylpyrimidine diphosphate + 2-(2-Carboxy-4-methylthiazol-5-yl)ethyl phosphate <=> Thiamin monophosphate + Diphosphate + CO2 (R10712, EC 2.5.1.3). Catalysed by thiamine-phosphate pyrophosphorylase: LACOL_1640.
Thiamin monophosphate => Thiamine. Thiamin monophosphate + H2O <=> Thiamine + Orthophosphate (R02135, EC 3.1.3.100). Catalysed by ribosome biogenesis GTPase / thiamine phosphate phosphatase: yloQ (LACOL_0870).
Thiamine => Thiamin diphosphate. ATP + Thiamine <=> AMP + Thiamin diphosphate (R00619, EC 2.7.6.2). Catalysed by thiamine pyrophosphokinase: thiN (LACOL_0872).
Thiamin diphosphate => Thiamin monophosphate. Thiamin diphosphate + H2O <=> Thiamin monophosphate + Orthophosphate (R00615, EC 3.6.1.-). Catalysed by ribosome biogenesis GTPase / thiamine phosphate phosphatase: yloQ.
Thiamin diphosphate => Thiamin triphosphate. Thiamin diphosphate + ADP <=> Thiamin triphosphate + AMP (R11319, EC 2.7.4.3). Catalysed by adenylate kinase: LACOL_0506.
Thiamine => 4-Amino-5-hydroxymethyl-2-methylpyrimidine + 5-(2-Hydroxyethyl)-4-methylthiazole. Thiamine + H2O <=> 4-Amino-5-hydroxymethyl-2-methylpyrimidine + 5-(2-Hydroxyethyl)-4-methylthiazole + H+ (R02133, EC 3.5.99.2). Catalysed by thiaminase (transcriptional activator TenA): tenA (LACOL_1648).
4-Amino-5-aminomethyl-2-methylpyrimidine => 4-Amino-5-hydroxymethyl-2-methylpyrimidine. 4-Amino-5-aminomethyl-2-methylpyrimidine + H2O <=> 4-Amino-5-hydroxymethyl-2-methylpyrimidine + Ammonia (R09993, EC 3.5.99.2). Catalysed by thiaminase (transcriptional activator TenA): tenA.
[Enzyme]-cysteine + L-Cysteine => [Enzyme]-S-sulfanylcysteine. [Enzyme]-cysteine + L-Cysteine <=> [Enzyme]-S-sulfanylcysteine + L-Alanine (R07460, EC 2.8.1.7). Catalysed by cysteine desulfurase: iscS (LACOL_1170), iscS (LACOL_1279).

This pathway is Thiamine metabolism - Paucilactobacillus oligofermentans.
KEGG pathway lol00730
Class: Metabolism > Metabolism of cofactors and vitamins

## Modules complete in this genome
Thiamine salvage pathway, HMP/HET => TMP (M00899)
